Nitrospiraceae bacterium isolate NOB02 (Dengtongchu/Genome-metabolic-model): Energy Production and Conversion
Organism: Nitrospiraceae bacterium
4 reactions and 7 genes.
The model file names no subsystems; reactions are grouped by the subsystem or pathway that their identifiers have in BiGG, VMH, KEGG or MetaCyc, so a group may be only a fragment of its pathway.

1. Acetolactate synthase (ACLS_a), EC 2.2.1.6
   H+ + Pyruvate + Thiamine diphosphate => CO2 + Hydroxy ethyl Thiamin diphosphate  (cytosol)
   Genes: MEX5283778_1 and MEX5283779_1

2. FADH2 dehydrogenase (menaquinone 7 as acceptor) (FADH2D)
   FADH2 + Menaquinone 7 => FAD + Menaquinol 7  (cytosol)
   Genes: MEX5282163_1 or (MEX5282121_1 and MEX5282163_1 and MEX5283304_1)

3. Pyruvate:menaquinone oxidoreductase (POX3)
   H2O + Menaquinone 7 + Pyruvate => Acetate + CO2 + Menaquinol 7  (cytosol)
   Genes: MEX5280154_1

4. Acetyl-CoA synthetase (ACS_1)
   Acetate + ATP + CoA => Acetyl-CoA + AMP + Diphosphate  (cytosol)
   Genes: MEX5281711_1

Genes: MEX5283778_1, MEX5283779_1, MEX5281711_1, MEX5282163_1, MEX5282121_1, MEX5283304_1, MEX5280154_1